N-acetylneuraminate degradation in Paenibacillus herberti

Class: Amino-sugar metabolism. Proteins placed by automatic annotation (unreviewed entries).

Sub-pathway: D-fructose 6-phosphate from N-acetylneuraminate
Step 3 of 5: N-acylglucosamine-6-phosphate 2-epimerase (EC 5.1.3.9). Genes: nanE (CGZ75_20440, A0A229NU63)
  an N-acyl-D-glucosamine 6-phosphate = an N-acyl-D-mannosamine 6-phosphate [RHEA:23932]
Step 5 of 5: glucosamine-6-phosphate deaminase (EC 3.5.99.6). Genes: nagB (CGZ75_00750, A0A229P0B5)
  alpha-D-glucosamine 6-phosphate + H2O = beta-D-fructose 6-phosphate + NH4(+) [RHEA:12172]
